# Predicted complex HOXC10-NT5C2-SNX15
Organism: Homo sapiens
Complex Portal accession: CPX-12909

Components:
- NT5C2 (Cytosolic purine 5'-nucleotidase, UniProt P49902)
- SNX15 (Sorting nexin-15, UniProt Q9NRS6)
- HOXC10 (Homeobox protein Hox-C10, UniProt Q9NYD6)

hu.MAP: huMAP3_03162.1
Evidence: machine learning method evidence used in automatic assertion (ECO:0008004)